Organism: Micromonas commoda
Source: MapMan bin assignment (PLAZA 5.0)

Genes assigned to this bin (1):
- MCO16G357

MapMan bin: Carbohydrate metabolism > starch metabolism > biosynthesis > starch synthase activities > starch synthase (SSI)
Identifier: 3.2.2.4.1
Parent bin: Carbohydrate metabolism > starch metabolism > biosynthesis > starch synthase activities
